Organism: Homo sapiens
Evidence: text mining, prediction, high-throughput screens or automatic expansion of pathway diagrams; not curated as such by hand

Text-mined or predicted regulation:
- ESR1 (Estrogen receptor) regulates transcription of [this gene product] [HTRIdb, PAZAR, DoRothEA confidence D; PMID 18414489]
- Transcription factors without a cited paper, each regulates transcription of [this gene product]: BDP1, BRF1, BRF2, FOSL1, FOXA2, HDAC2, MAFF, MAFK, SETDB1, SIRT6, XRCC4, ZNF274 [ENCODE-proximal]; CEBPA, GATA3, STAT1, TFAP2C, ZNF263 [PAZAR, DoRothEA confidence D]; CEBPB, EP300, JUN [ENCODE-distal, ENCODE-proximal]; CTCF, EGR1 [ENCODE-distal, PAZAR, DoRothEA confidence D]; CTCFL, E2F6, GABPA, JUNB, JUND, NFYA, NFYB, RAD21, SPI1, USF1 [ENCODE-distal]; FOS [ENCODE-distal, HOCOMOCO, PAZAR, DoRothEA confidence C]; FOXA1 [ENCODE-proximal, HOCOMOCO, PAZAR, DoRothEA confidence C]; GATA2 [ENCODE-proximal, PAZAR, DoRothEA confidence D]; HHEX [ReMap, DoRothEA confidence D]

Target: SERPIND1
Identifier: P05546
Protein name: Heparin cofactor 2